Coenzyme metabolism > pyridoxalphosphate biosynthesis > salvage biosynthetic pathway > pyridoxal kinase (SNO1/SOS4)
Avicennia marina, MapMan bin assignment (PLAZA 5.0)

Identifier: 7.7.2.1
Parent bin: Coenzyme metabolism > pyridoxalphosphate biosynthesis > salvage biosynthetic pathway

Genes assigned to this bin (1):
- MSTRG.23613
